Target: Crlf3
Organism: Mus musculus (translated from human by orthology)
Identifier: Q9Z2L7
Protein name: Cytokine receptor-like factor 3

Regulation collected from pathway and interaction resources:
- Epo (Erythropoietin) acts on Crlf3 [connectomeDB2020; PMID 28769759]
- Foxp3 (Forkhead box protein P3) regulates transcription of Crlf3 [HTRIdb; PMID 20554955]
- Binding partners, no direction known: Crlf3 [HuRI, IntAct; PMID 25416956, 32296183]; Vps25 [HuRI, IntAct; PMID 25416956, 29892012, 32296183]